A KEGG organism pathway
Organism: Dipodomys ordii (Ord's kangaroo rat) (Eukaryotes > Animals > Mammals > Rodents)
Derived from the reference map by orthology, which does not show that the pathway is active here.

## Reaction sequence 1
1) Propanoyl-CoA => (S)-Methylmalonyl-CoA. ATP + Propanoyl-CoA + HCO3- <=> ADP + Orthophosphate + (S)-Methylmalonyl-CoA (R01859, EC 6.4.1.3). Catalysed by propionyl-CoA carboxylase alpha subunit: Pcca (105990567); propionyl-CoA carboxylase beta subunit: Pccb (105999593).
2) (S)-Methylmalonyl-CoA => (R)-Methylmalonyl-CoA. (R)-Methylmalonyl-CoA <=> (S)-Methylmalonyl-CoA (R02765, EC 5.1.99.1). Catalysed by methylmalonyl-CoA/ethylmalonyl-CoA epimerase: Mcee (105982550).
3) (R)-Methylmalonyl-CoA <=> Succinyl-CoA (R00833, EC 5.4.99.2). Catalysed by methylmalonyl-CoA mutase: Mmut (105987813).

## Reaction sequence 2 (genes listed for only part of it)
1) D-Ribulose 1,5-bisphosphate => 2-Phosphoglycolate + 3-Phospho-D-glycerate. Reaction R03140. No gene is listed for this step.
2) 2-Phosphoglycolate => Glycolate. Reaction R01334. No gene is listed for this step.
3) Glycolate + Oxygen <=> Glyoxylate + Hydrogen peroxide (R00475, EC 1.1.3.15). Catalysed by (S)-2-hydroxy-acid oxidase: Hao1 (105981767), Hao2 (105991953).
4) Hydrogen peroxide => Oxygen. 2 Hydrogen peroxide <=> Oxygen + 2 H2O (R00009, EC 1.11.1.6). Catalysed by catalase: Cat (105988116).
5) From the product of step 3: Glyoxylate + L-Glutamate => 2-Oxoglutarate + Glycine. Glycine + 2-Oxoglutarate <=> Glyoxylate + L-Glutamate (R00372, EC 2.6.1.44). Catalysed by alanine-glyoxylate transaminase / (R)-3-amino-2-methylpropionate-pyruvate transaminase: Agxt2 (105987377); alanine-glyoxylate transaminase / serine-glyoxylate transaminase / serine-pyruvate transaminase: Agxt (105998851).
* Alternative to step 5: Glyoxylate => Glycine. L-Alanine + Glyoxylate <=> Pyruvate + Glycine (R00369, EC 2.6.1.44). Catalysed by alanine-glyoxylate transaminase / (R)-3-amino-2-methylpropionate-pyruvate transaminase: Agxt2; alanine-glyoxylate transaminase / serine-glyoxylate transaminase / serine-pyruvate transaminase: Agxt.
6) Glycine => L-Serine. 5,10-Methylenetetrahydrofolate + Glycine + H2O <=> Tetrahydrofolate + L-Serine (R00945, EC 2.1.2.1). Catalysed by glycine hydroxymethyltransferase: Shmt1 (105985714), Shmt2 (105989865).
7) L-Serine + Glyoxylate <=> Hydroxypyruvate + Glycine (R00588, EC 2.6.1.45). Catalysed by alanine-glyoxylate transaminase / serine-glyoxylate transaminase / serine-pyruvate transaminase: Agxt.
8) Hydroxypyruvate => D-Glycerate. D-Glycerate + NAD+ <=> Hydroxypyruvate + NADH + H+ (R01388, EC 1.1.1.81). Catalysed by glyoxylate/hydroxypyruvate reductase: Grhpr (105993417). Alternatively: D-Glycerate + NADP+ <=> Hydroxypyruvate + NADPH + H+ (R01392, EC 1.1.1.79, 1.1.1.81). Catalysed by glyoxylate/hydroxypyruvate reductase: Grhpr.
9) D-Glycerate => 3-Phospho-D-glycerate. Reaction R01514. No gene is listed for this step.
10) From the product of step 7: Glycine => Ammonia. Glycine + Tetrahydrofolate + NAD+ <=> 5,10-Methylenetetrahydrofolate + Ammonia + CO2 + NADH + H+ (R01221, EC 1.4.1.27). Catalysed by glycine cleavage system P protein (glycine dehydrogenase): Gldc (105993235); dihydrolipoyl dehydrogenase: Dld (105999644); glycine cleavage system T protein (aminomethyltransferase): Amt (105994566); glycine cleavage system H protein: Gcsh (105983028).

## Reaction sequence 3 (genes listed for only part of it)
1) Acetyl-CoA + Oxaloacetate <=> Citrate. Citrate + CoA <=> Acetyl-CoA + H2O + Oxaloacetate (R00351, EC 2.3.3.1). Catalysed by citrate synthase: Cs (105989630).
2) Citrate <=> cis-Aconitate. Citrate <=> cis-Aconitate + H2O (R01325, EC 4.2.1.3). Catalysed by aconitate hydratase: Aco2 (105992066), Aco1 (105993395).
3) cis-Aconitate <=> Isocitrate. Isocitrate <=> cis-Aconitate + H2O (R01900, EC 4.2.1.3). Catalysed by aconitate hydratase: Aco2, Aco1.
4) Isocitrate => Glyoxylate. Reaction R00479. No gene is listed for this step.
5) Acetyl-CoA + Glyoxylate => (S)-Malate. Reaction R00472 or R00473 then R10612. No gene is listed for this step.
6) (S)-Malate <=> Oxaloacetate. (S)-Malate + NAD+ <=> Oxaloacetate + NADH + H+ (R00342, EC 1.1.1.37). Catalysed by malate dehydrogenase: Mdh1 (105990196); malate dehydrogenase: Mdh2 (105997386).

## Further reactions
* Acetyl-CoA => Acetoacetyl-CoA. 2 Acetyl-CoA <=> CoA + Acetoacetyl-CoA (R00238, EC 2.3.1.9). Catalysed by acetyl-CoA C-acetyltransferase: Acat1 (105980866), Acat2 (105991803), 105991805.
* (2S)-Ethylmalonyl-CoA <=> (2R)-Ethylmalonyl-CoA (R09979, EC 5.1.99.1). Catalysed by methylmalonyl-CoA/ethylmalonyl-CoA epimerase: Mcee.
* Glycolate <=> Glyoxylate. Glycolate + NADP+ <=> Glyoxylate + NADPH + H+ (R00465, EC 1.1.1.79). Catalysed by glyoxylate/hydroxypyruvate reductase: Grhpr.
* L-Glutamate => L-Glutamine. ATP + L-Glutamate + Ammonia <=> ADP + Orthophosphate + L-Glutamine (R00253, EC 6.3.1.2). Catalysed by glutamine synthetase: Glul (105985244).
* Hydroxypyruvate <=> 2-Hydroxy-3-oxopropanoate (R01394, EC 5.3.1.22). Catalysed by hydroxypyruvate isomerase: Hyi (105986135).
* D-Glycerate => 2-Phospho-D-glycerate. D-Glycerate + ATP <=> 2-Phospho-D-glycerate + ADP (R08572, EC 2.7.1.165). Catalysed by glycerate 2-kinase: Glyctk (105994571).
* Acetate => Acetyl-CoA. ATP + Acetate + CoA <=> AMP + Diphosphate + Acetyl-CoA (R00235, EC 6.2.1.1). Catalysed by acetyl-CoA synthetase: Acss2 (105981732), Acss1 (105993698).
* 4-Hydroxy-2-oxoglutarate <=> Pyruvate + Glyoxylate (R00470, EC 4.1.3.16). Catalysed by 4-hydroxy-2-oxoglutarate aldolase: Hoga1 (105986751).
* N-Formylderivatives => Formate. L-Formylkynurenine + H2O <=> Formate + L-Kynurenine (R01959, EC 3.5.1.9). Catalysed by arylformamidase: Afmid (106003257).

The pathway described above: Glyoxylate and dicarboxylate metabolism - Dipodomys ordii (Ord's kangaroo rat)
KEGG pathway dord00630
Class: Metabolism > Carbohydrate metabolism

## Modules complete in this genome
* Propanoyl-CoA metabolism, propanoyl-CoA => succinyl-CoA (M00741)
* Glycine cleavage system (M00621)
